Inositol phosphate metabolism - Marinitoga aeolica
KEGG pathway maeo00562
Organism: Marinitoga aeolica (Prokaryotes > Bacteria > Thermotogota > Marinitoga)
Projected from a reference pathway through KEGG orthologs, so not all of it need apply to this organism.
Only part of this genome's gene assignments is listed here.
Class: Metabolism > Carbohydrate metabolism

## Reactions
* 1D-myo-Inositol 3-phosphate => myo-Inositol. 1D-myo-Inositol 3-phosphate + H2O <=> myo-Inositol + Orthophosphate (R01187, EC 3.1.3.25). Catalysed by myo-inositol-1(or 4)-monophosphatase: JRV97_01315.
* Inositol 1-phosphate => myo-Inositol. Inositol 1-phosphate + H2O <=> myo-Inositol + Orthophosphate (R01185, EC 3.1.3.25). Catalysed by myo-inositol-1(or 4)-monophosphatase: JRV97_01315.
* myo-Inositol 4-phosphate => myo-Inositol. myo-Inositol 4-phosphate + H2O <=> myo-Inositol + Orthophosphate (R01186, EC 3.1.3.25). Catalysed by myo-inositol-1(or 4)-monophosphatase: JRV97_01315.
